UDP-α-D-glucuronate biosynthesis (from myo-inositol)

Organism: Dianthus caryophyllus
Source: CarnationCyc enzyme list, placed on PMN pathways by enzyme name (computationally predicted pathway/genome database)

Reaction steps:
1. dioxygen + myo-inositol => aldehydo-D-glucuronate + H+ + H2O (EC 1.13.99.1; MYO-INOSITOL-OXYGENASE-RXN)
   enzyme: myo-inositol oxygenase, encoded by DCA3765, DCA11625, DCA32743, DCA32745
2. D-glucopyranuronate + ATP => α-D-glucuronate 1-phosphate + ADP + H+ (EC 2.7.1.43; GLUCURONOKINASE-RXN)
   enzyme: glucuronokinase, encoded by DCA45300
3. H+ + α-D-glucuronate 1-phosphate + UTP <=> UDP-α-D-glucuronate + diphosphate (EC 2.7.7.44; 2.7.7.44-RXN)
   enzyme: glucuronate-1-phosphate uridylyltransferase, encoded by DCA43669, DCA26197

Genes (7): DCA3765, DCA11625, DCA32743, DCA32745, DCA45300, DCA43669, DCA26197

Identifier: PWY-4841
Synonyms: UDP-D-GlcA biosynthesis; UDP-D-glucuronic acid biosynthesis; inositol oxidation pathway
Pathway class: Cyclitol Degradation; UDP-sugar Biosynthesis
Linked pathways: UDP-α-D-glucuronate -> UDP-α-D-galacturonate biosynthesis I (from UDP-D-glucuronate) -> UDP-α-D-xylose biosynthesis
Evidence in the reference record: experimental
References: PMID 14976233, 15660207, 11554483, 5570433

Summary (from the reference record of this pathway):
General Background In plants, a large amount of the cell-wall biomass is derived from the precursor UDP-glucuronate (UDP-GlcA) through the complex interconversion of nucleotide sugars (for review see [PMID 15134748]). UDP-GlcA is converted to a number of other sugars including UDP-galacturonate, UDP-xylose and UDP-arabinose. UDP-GlcA is synthesized in plants via two independent routes. The more predominant route involves the direct oxidation of UDP-glucose by UDP-glucose dehydrogenase (see UDP-α-D-glucose + H2O + 2 NAD+ => UDP-α-D-glucuronate + 2 NADH + 3 H+). A second pathway (this pathway) however has been described in plants and relies on the oxygenation of myo-inositol. Free myo-inositol is synthesized from glucose-6-phosphate, phytate or acquired from exogenous sources. Key Notes on the Enzymes: Within the inositol oxygenase pathway, myo-inositol is converted into free GlcA by myo-inositol oxygenase (MIOX, EC 1.13.99.1). This enzyme is a key committing step in the pathway as it catalyzes the thermodynamically irreversible oxygenative cleavage of myo-inositol to GlcA. The second step of the pathway involves the conversion of GlcA into GlcA 1-phosphate. This reaction is catalyzed by a glucuronokinase in the presence of ATP and Mg2+. This catalytic activity has been reported in several plants (for example, Zea mays, Nicotiana tabacum, and Glycine max ). It was first characterized in more detail only in Phaseolus aureus and Lilium longifolium [PMID 192151, 13661996], but work on the latter enzyme eventually allowed for the identification of a full-length functional glucuronokinase in Arabidopsis thaliana [PMID 19951951]. The last step of the pathway is catalyzed by enzymes with UDP-glucuronate pyrophosphate activity. One enzyme partially purified from barley seedlings was shown to catalyze the conversion of GlcA 1-phosphate into UDP-GlcA [PMID 5570433]. The study of this enzyme suggested that the production of UDP-GlcA from myo-inositol might be the predominant route in young barley seedlings. A second enzyme isolated from pea sprouts was also shown to catalyze this reaction. Interestingly, this enzyme was able to convert a wide range of monosaccharides 1-phosphate to their activated UDP-sugar form. This enzyme was postulated to be involved in the formation of UDP-sugars at the end of salvage pathways in higher plants [PMID 15326166].
